Organism: Granulicella tundricola MP5ACTX9. Proteins placed by automatic annotation (unreviewed entries).

Sub-pathway: heme O from protoheme
Step 1 of 1: heme o synthase (EC 2.5.1.141). Genes: ctaB (AciX9_2655, E8WX38)
  heme b + (2E,6E)-farnesyl diphosphate + H2O = Fe(II)-heme o + diphosphate [RHEA:28070]

Pathway: heme O biosynthesis (porphyrin-containing compound metabolism) in Granulicella tundricola MP5ACTX9.
